Betaine biosynthesis via choline pathway in Vitis vinifera

Class: Amine and polyamine biosynthesis. Proteins placed by automatic annotation (unreviewed entries).

Sub-pathway: betaine aldehyde from choline (monooxygenase route)
Step 1 of 1: choline monooxygenase (EC 1.14.15.7). Genes: VIT_11s0052g00330 (D7SQF8)
  choline + 2 reduced [2Fe-2S]-[ferredoxin] + O2 + 2 H(+) = betaine aldehyde hydrate + 2 oxidized [2Fe-2S]-[ferredoxin] + H2O [RHEA:17769]
